A KEGG organism pathway
Organism: Paracoccus aminophilus (Prokaryotes > Bacteria > Alphaproteobacteria > Paracoccus)
Projected from a reference pathway through KEGG orthologs, so not all of it need apply to this organism.

Reaction sequence 1
1) D-Fructose 6-phosphate => D-Glucosamine 6-phosphate. L-Glutamine + D-Fructose 6-phosphate <=> L-Glutamate + D-Glucosamine 6-phosphate (R00768, EC 2.6.1.16). Catalysed by glutamine---fructose-6-phosphate transaminase (isomerizing): JCM7686_2519, JCM7686_2851.
2) D-Glucosamine 6-phosphate <=> alpha-D-Glucosamine 1-phosphate. alpha-D-Glucosamine 1-phosphate <=> D-Glucosamine 6-phosphate (R02060, EC 5.4.2.10). Catalysed by phosphoglucosamine mutase: JCM7686_2598.
3) alpha-D-Glucosamine 1-phosphate => N-Acetyl-alpha-D-glucosamine 1-phosphate. Acetyl-CoA + alpha-D-Glucosamine 1-phosphate <=> CoA + N-Acetyl-alpha-D-glucosamine 1-phosphate (R05332, EC 2.3.1.157). Catalysed by bifunctional UDP-N-acetylglucosamine pyrophosphorylase / glucosamine-1-phosphate N-acetyltransferase: JCM7686_2520.
4) N-Acetyl-alpha-D-glucosamine 1-phosphate => UDP-N-acetyl-alpha-D-glucosamine. UTP + N-Acetyl-alpha-D-glucosamine 1-phosphate <=> Diphosphate + UDP-N-acetyl-alpha-D-glucosamine (R00416, EC 2.7.7.23). Catalysed by bifunctional UDP-N-acetylglucosamine pyrophosphorylase / glucosamine-1-phosphate N-acetyltransferase: JCM7686_2520.
5) UDP-N-acetyl-alpha-D-glucosamine => UDP-N-acetyl-3-(1-carboxyvinyl)-D-glucosamine. Phosphoenolpyruvate + UDP-N-acetyl-alpha-D-glucosamine <=> UDP-N-acetyl-3-(1-carboxyvinyl)-D-glucosamine + Orthophosphate (R00660, EC 2.5.1.7). Catalysed by UDP-N-acetylglucosamine 1-carboxyvinyltransferase: JCM7686_0829.
6) UDP-N-acetyl-3-(1-carboxyvinyl)-D-glucosamine => UDP-N-acetylmuramate. UDP-N-acetylmuramate + NAD+ <=> UDP-N-acetyl-3-(1-carboxyvinyl)-D-glucosamine + NADH + H+ (R03191, EC 1.3.1.98). Catalysed by UDP-N-acetylmuramate dehydrogenase: JCM7686_0686. Alternatively: UDP-N-acetylmuramate + NADP+ <=> UDP-N-acetyl-3-(1-carboxyvinyl)-D-glucosamine + NADPH + H+ (R03192, EC 1.3.1.98). Catalysed by UDP-N-acetylmuramate dehydrogenase: JCM7686_0686.

Reaction sequence 2
1) alpha-D-Glucose => alpha-D-Glucose 6-phosphate. ATP + alpha-D-Glucose <=> ADP + alpha-D-Glucose 6-phosphate (R01786, EC 2.7.1.2). Catalysed by glucokinase: JCM7686_pAMI5p229.
2) alpha-D-Glucose 6-phosphate <=> D-Glucose 1-phosphate. D-Glucose 1-phosphate <=> alpha-D-Glucose 6-phosphate (R00959, EC 5.4.2.2). Catalysed by phosphoglucomutase: JCM7686_0139.
3) D-Glucose 1-phosphate <=> UDP-glucose. UTP + D-Glucose 1-phosphate <=> Diphosphate + UDP-glucose (R00289, EC 2.7.7.9). Catalysed by UTP--glucose-1-phosphate uridylyltransferase: JCM7686_3031.

Reaction sequence 3
1) D-Fructose 6-phosphate <=> D-Mannose 6-phosphate. D-Mannose 6-phosphate <=> D-Fructose 6-phosphate (R00772, EC 5.3.1.8). Catalysed by mannose-1-phosphate guanylyltransferase / mannose-6-phosphate isomerase: JCM7686_2751.
2) D-Mannose 6-phosphate <=> D-Mannose 1-phosphate (R01818, EC 5.4.2.8). Catalysed by phosphomannomutase: JCM7686_pAMI6p037.
3) D-Mannose 1-phosphate <=> GDP-mannose. GTP + D-Mannose 1-phosphate <=> Diphosphate + GDP-mannose (R00885, EC 2.7.7.13). Catalysed by mannose-1-phosphate guanylyltransferase / mannose-6-phosphate isomerase: JCM7686_2751.

Reaction sequence 4
1) UDP-glucose => UDP-glucuronate. UDP-glucose + H2O + 2 NAD+ <=> UDP-glucuronate + 2 NADH + 2 H+ (R00286, EC 1.1.1.22). Catalysed by UDPglucose 6-dehydrogenase: JCM7686_0116.
2) UDP-glucuronate <=> UDP-D-galacturonate (R01385, EC 5.1.3.6). Catalysed by UDP-glucuronate 4-epimerase: JCM7686_0115.

Reaction sequence 5 (genes listed for only part of it)
1) 1,6-Anhydro-N-acetyl-beta-muramate => N-Acetylmuramic acid 6-phosphate. ATP + 1,6-Anhydro-N-acetyl-beta-muramate + H2O <=> ADP + N-Acetylmuramic acid 6-phosphate (R12755, EC 2.7.1.170). Catalysed by anhydro-N-acetylmuramic acid kinase: JCM7686_0861.
2) N-Acetylmuramic acid 6-phosphate => N-Acetylmuramate. Reaction R11785. No gene is listed for this step.
3) N-Acetylmuramate => N-Acetylmuramic acid alpha-1-phosphate. N-Acetylmuramate + ATP <=> N-Acetylmuramic acid alpha-1-phosphate + ADP (R11024, EC 2.7.1.221). Catalysed by N-acetylmuramate 1-kinase: JCM7686_3442.
4) N-Acetylmuramic acid alpha-1-phosphate => UDP-N-acetylmuramate. N-Acetylmuramic acid alpha-1-phosphate + UTP <=> UDP-N-acetylmuramate + Diphosphate (R11025, EC 2.7.7.99). Catalysed by N-acetyl-alpha-D-muramate 1-phosphate uridylyltransferase: JCM7686_3441.

Further reactions
* UDP-glucose <=> UDP-alpha-D-galactose (R00291, EC 5.1.3.2). Catalysed by UDP-glucose 4-epimerase: JCM7686_3030, JCM7686_pAMI5p114, JCM7686_pAMI1p019, JCM7686_3455.
* D-Glucosamine 6-phosphate => D-Fructose 6-phosphate. D-Glucosamine 6-phosphate + H2O <=> D-Fructose 6-phosphate + Ammonia (R00765, EC 3.5.99.6). Catalysed by glucosamine-6-phosphate deaminase: JCM7686_0074.
* N-Acetyl-D-glucosamine 6-phosphate => D-Glucosamine 6-phosphate. N-Acetyl-D-glucosamine 6-phosphate + H2O <=> D-Glucosamine 6-phosphate + Acetate (R02059, EC 3.5.1.25). Catalysed by N-acetylglucosamine-6-phosphate deacetylase: JCM7686_3470.
* N-Acetyl-D-glucosamine => N-Acetyl-alpha-D-glucosamine 1-phosphate. N-Acetyl-D-glucosamine + ATP <=> N-Acetyl-alpha-D-glucosamine 1-phosphate + ADP (R08968, EC 2.7.1.162, 2.7.1.-). Catalysed by N-acetylmuramate 1-kinase: JCM7686_3442.
* D-Glucosamine => D-Glucosamine 6-phosphate. ATP + D-Glucosamine <=> ADP + D-Glucosamine 6-phosphate (R01961, EC 2.7.1.8). Catalysed by glucosamine kinase: JCM7686_2831.
* Chitobiose => N-Acetyl-D-glucosamine. Chitobiose + H2O <=> 2 N-Acetyl-D-glucosamine (R00022, EC 3.2.1.52). Catalysed by beta-N-acetylhexosaminidase: JCM7686_1087, JCM7686_1845, JCM7686_pAMI4p224.
* alpha-D-Glucose 6-phosphate <=> beta-D-Fructose 6-phosphate (R02740, EC 5.3.1.9). Catalysed by glucose-6-phosphate isomerase: JCM7686_0841.
* alpha-D-Glucose 6-phosphate <=> D-Fructose 6-phosphate (R13199, EC 5.3.1.9). Catalysed by glucose-6-phosphate isomerase: JCM7686_0841.
* UDP-glucose => UDP-6-sulfoquinovose. UDP-glucose + Sulfite <=> UDP-6-sulfoquinovose + H2O (R05775, EC 3.13.1.1). Catalysed by UDP-sulfoquinovose synthase: JCM7686_3457.
* D-Mannose => D-Mannose 6-phosphate. Protein N(pi)-phospho-L-histidine + D-Mannose <=> Protein histidine + D-Mannose 6-phosphate (R02630, EC 2.7.1.191). Catalysed by mannose PTS system EIIA component: JCM7686_0648.
* D-Fructose => D-Fructose 6-phosphate. ATP + D-Fructose <=> ADP + D-Fructose 6-phosphate (R00760, EC 2.7.1.4). Catalysed by fructokinase: JCM7686_0584.

Name of this pathway: Amino sugar and nucleotide sugar metabolism - Paracoccus aminophilus
KEGG pathway pami00520
Class: Metabolism > Glycan biosynthesis and metabolism

Modules complete in this genome
* UDP-Glc biosynthesis, Glc => UDP-Glc (M00549)
* UDP-GlcNAc biosynthesis, prokaryotes, Fru-6P => UDP-GlcNAc (M00909)
* UDP-MurNAc biosynthesis, Fru-6P => UDP-MurNAc (M00995)
* UDP-GlcA/GalA biosynthesis, UDP-Glc => UDP-GlcA => UDP-GalA (M00999)
* GDP-Man biosynthesis, Fru-6P => GDP-Man (M01000)
